# Nucleotide metabolism > purines > catabolism > NSH1-NSH2 nucleoside hydrolase heterodimer > component NSH1

Organism: Brassica rapa
Source: MapMan bin assignment (PLAZA 5.0)

Genes assigned to this bin (2):
- BraA05t19907Z
- BraA03t11255Z

Identifier: 6.1.5.3.1
Parent bin: Nucleotide metabolism > purines > catabolism > NSH1-NSH2 nucleoside hydrolase heterodimer
